Glycerol degradation via glycerol kinase pathway in Novibacillus thermophilus

Class: Polyol metabolism. Proteins placed by automatic annotation (unreviewed entries).

Sub-pathway: glycerone phosphate from sn-glycerol 3-phosphate (anaerobic route)
Step 1 of 1: glycerol-3-phosphate dehydrogenase (EC 1.1.5.3). Genes: B0W44_04415 (A0A1U9K530)
  a quinone + sn-glycerol 3-phosphate = dihydroxyacetone phosphate + a quinol [RHEA:18977]
